A KEGG organism pathway
Organism: Rubrivivax gelatinosus (Prokaryotes > Bacteria > Betaproteobacteria > Rubrivivax)
Derived from the reference map by orthology, which does not show that the pathway is active here.

[Reactions]
Trinitrotoluene => 4-Hydroxylamino-2,6-dinitrotoluene. Trinitrotoluene + 2 NADPH + 2 H+ <=> 4-Hydroxylamino-2,6-dinitrotoluene + 2 NADP+ + H2O (R08014, EC 1.-.-.-). Catalysed by N-ethylmaleimide reductase: RGE_01030.
2,4-Diamino-6-nitrotoluene <=> 2,4-Diamino-6-hydroxylaminotoluene (R08034, EC 1.12.99.6, 1.2.7.1). Catalysed by pyruvate ferredoxin oxidoreductase alpha subunit: porA (RGE_28660); pyruvate ferredoxin oxidoreductase beta subunit: porB (RGE_28670); pyruvate ferredoxin oxidoreductase gamma subunit: porC (RGE_28650); hydrogenase large subunit: hupB (RGE_35760); hydrogenase small subunit: hupA (RGE_35750); uptake hydrogenase small subunit: hupU (RGE_35950); uptake hydrogenase large subunit: hupV (RGE_35960).
Trinitrotoluene => 4-Hydroxylamino-2,6-dinitrotoluene. Trinitrotoluene + 2 NADH + 2 H+ <=> 4-Hydroxylamino-2,6-dinitrotoluene + 2 NAD+ + H2O (R08017, EC 1.-.-.-). Catalysed by N-ethylmaleimide reductase: RGE_01030.
Trinitrotoluene => 2-Hydroxylamino-4,6-dinitrotoluene. Trinitrotoluene + 2 NADH + 2 H+ <=> 2-Hydroxylamino-4,6-dinitrotoluene + 2 NAD+ + H2O (R08042, EC 1.-.-.-). Catalysed by N-ethylmaleimide reductase: RGE_01030.

This pathway is Nitrotoluene degradation - Rubrivivax gelatinosus.
KEGG pathway rge00633
Class: Metabolism > Xenobiotics biodegradation and metabolism
